Cytoskeleton organisation > microfilament network > myosin microfilament-based motor protein activities
Brassica napus, MapMan bin assignment (PLAZA 5.0)

Identifier: 20.2.4
Parent bin: Cytoskeleton organisation > microfilament network
Child terms with annotated genes: Cytoskeleton organisation > microfilament network > myosin microfilament-based motor protein activities > class XI myosin (39); Cytoskeleton organisation > microfilament network > myosin microfilament-based motor protein activities > class VIII myosin (14); Cytoskeleton organisation > microfilament network > myosin microfilament-based motor protein activities > myosin receptor (MyoB) (20); Cytoskeleton organisation > microfilament network > myosin microfilament-based motor protein activities > myosin adaptor protein (MadA) (12); Cytoskeleton organisation > microfilament network > myosin microfilament-based motor protein activities > myosin adaptor protein (MadB) (12)

Cytoskeleton organisation > microfilament network > myosin microfilament-based motor protein activities > class XI myosin (39):
- A03p61890
- A06p47630
- A09p68010
- C03p21800
- A09p12790
- A03p17940
- A08p36860
- A03p10090
- C08p12130
- C04p15850
- A05p12270
- A07p00430
- A01p09230
- A09p60300
- C03p21020
- C08p43800
- C09p24560
- C06p25220
- A06p05650
- C08p01210
- A01p04980
- C08p52450
- A02p06260
- C01p05430
- C07p26470
- A09p20660
- C09p15150
- A04p02700
- A03p18660
- BNapus_Darmor_BZH_scaffold_38p01580
- C07p59550
- A09p19480
- A08p34990
- C04p34240
- C01p10810
- C03p11630
- A07p23950
- C09p26080
- C07p00830

Cytoskeleton organisation > microfilament network > myosin microfilament-based motor protein activities > class VIII myosin (14):
- A03p41500
- C09p44590
- C02p17190
- A06p03200
- A05p20250
- C06p05430
- C03p50820
- A10p11570
- C05p44670
- A05p29180
- A02p10430
- A01p18550
- C05p33980
- C01p23500

Cytoskeleton organisation > microfilament network > myosin microfilament-based motor protein activities > myosin receptor (MyoB) (20):
- A04p23390
- A05p14820
- A06p05700
- A06p15200
- A07p29200
- A07p37150
- A07p40470
- A08p34960
- A09p59570
- A10p22500
- C04p19830
- C04p59690
- C05p06870
- C05p17390
- C06p33090
- C06p44820
- C06p48840
- C08p12300
- C08p42860
- C09p60350

Cytoskeleton organisation > microfilament network > myosin microfilament-based motor protein activities > myosin adaptor protein (MadA) (12):
C05p28850 C03p37520 A03p34130 C07p15470 A09p36470 C03p20200 A03p30830 A04p23250 C03p76340 A03p17100 A08p24740 C02p39880

Cytoskeleton organisation > microfilament network > myosin microfilament-based motor protein activities > myosin adaptor protein (MadB) (12):
C08p38720, C03p11580, C07p59080, A03p27010, C05p11250, A06p09530, C03p32420, C01p06860, A01p06220, A03p10040, A09p55720, A03p61230
